# Myh2
Organism: Mus musculus (translated from human by orthology)
Identifier: G3UW82
Protein name: Myosin-2

Regulation collected from pathway and interaction resources:
Csnk2a1 (Casein kinase II subunit alpha) acts on Myh2 [PhosphoSite, iPTMnet; PMID 11108967]
Prkce (Protein kinase C epsilon type) acts on Myh2 [HPRD, PhosphoPoint; PMID 11897493]
Signalling regulators without a cited paper, each activates Myh2: Cdc42bpa, Ppp1r12a, Rock1, Rock2 [Wang]
Ar (Androgen receptor) regulates transcription of Myh2 [HTRIdb; PMID 20610535]
Ctnnb1 (Catenin beta-1) induces transcription of Myh2 [TFactS; PMID 18948405]
Esr1 (Estrogen receptor) regulates transcription of Myh2 [HTRIdb; PMID 18414489]
Mef2a (Myocyte-specific enhancer factor 2A) induces transcription of Myh2 [SIGNOR; PMID 15728583]
Mef2c induces transcription of Myh2 [SIGNOR; PMID 15728583]
Mef2d induces transcription of Myh2 [SIGNOR; PMID 15728583]
Pou2f1 induces transcription of Myh2 [SIGNOR; PMID 15728583]
Tcf7l2 induces transcription of Myh2 [TFactS; PMID 18948405]
Phosphorylation at Ser1922 by Csnk2a1 [PhosphoSite]